Fatty acid biosynthesis in Latilactobacillus fuchuensis

Class: Lipid metabolism. Proteins placed by automatic annotation (unreviewed entries).

Member: beta-ketoacyl-[acyl-carrier-protein] synthase III (EC 2.3.1.180). Genes: fabH (LFUMFP_310188, A0A2N9DWU2)
  malonyl-[ACP] + acetyl-CoA + H(+) = 3-oxobutanoyl-[ACP] + CO2 + CoA [RHEA:12080]
Member: 3-oxoacyl-[acyl-carrier-protein] reductase (EC 1.1.1.100). Genes: fabG (LFUMFP_310185, A0A2N9DWU8)
  a (3R)-hydroxyacyl-[ACP] + NADP(+) = a 3-oxoacyl-[ACP] + NADPH + H(+) [RHEA:17397]
Member: beta-ketoacyl-[acyl-carrier-protein] synthase I (EC 2.3.1.41); beta-ketoacyl-[acyl-carrier-protein] synthase II (EC 2.3.1.179). Genes: fabF (LFUMFP_310184, A0A2N9DWU4)
  a fatty acyl-[ACP] + malonyl-[ACP] + H(+) = a 3-oxoacyl-[ACP] + holo-[ACP] + CO2 [RHEA:22836]
  (9Z)-hexadecenoyl-[ACP] + malonyl-[ACP] + H(+) = 3-oxo-(11Z)-octadecenoyl-[ACP] + holo-[ACP] + CO2 [RHEA:55040]
Other members. Genes: acpA (LFUMFP_210018, A0A2N9DUM1), accB (LFUMFP_310183, A0A2N9DWU3), acpP (LFUMFP_310187, A0A2N9DWU6)
